Pathway: Folate transport and metabolism - Paraburkholderia bryophila
KEGG pathway pbry04981
Organism: Paraburkholderia bryophila (Prokaryotes > Bacteria > Betaproteobacteria > Paraburkholderia)
Projected from a reference pathway through KEGG orthologs, so not all of it need apply to this organism.
Class: Organismal Systems > Digestive system

Genes
NDK50_19905: 5-formyltetrahydrofolate cyclo-ligase [K01934; EC 6.3.3.2]
NDK50_15880: dihydrofolate reductase [K00287; EC 1.5.1.3]
NDK50_33205: dihydrofolate reductase [K00287; EC 1.5.1.3]
NDK50_02900: serine hydroxymethyltransferase [K00600; EC 2.1.2.1]
NDK50_29215: serine hydroxymethyltransferase [K00600; EC 2.1.2.1]
NDK50_15830: thymidylate synthase [K00560; EC 2.1.1.45]
metH (NDK50_01270): methionine synthase [K00548; EC 2.1.1.13]
NDK50_01285: homocysteine S-methyltransferase family protein [K00548; EC 2.1.1.13]
